2-deoxy-D-ribose 1-phosphate degradation in Mycobacterium dioxanotrophicus

Class: Carbohydrate degradation. Proteins placed by automatic annotation (unreviewed entries).

Sub-pathway: D-glyceraldehyde 3-phosphate and acetaldehyde from 2-deoxy-alpha-D-ribose 1-phosphate
Step 2 of 2: deoxyribose-phosphate aldolase (EC 4.1.2.4). Genes: deoC (BTO20_04940, A0A1Y0BYS4)
  2-deoxy-D-ribose 5-phosphate = D-glyceraldehyde 3-phosphate + acetaldehyde [RHEA:12821]
